MapMan bin: Protein biosynthesis > ribosome biogenesis > small ribosomal subunit (SSU) > SSU processome > pre-40S ribosomal subunit nuclear assembly > assembly factor (FAP7)
Species: Aegilops tauschii
Database: MapMan bin assignment (PLAZA 5.0)
Identifier: 17.1.3.2.1.15
Parent bin: Protein biosynthesis > ribosome biogenesis > small ribosomal subunit (SSU) > SSU processome > pre-40S ribosomal subunit nuclear assembly

Genes assigned to this bin (1):
- AET6Gv20188600
